Organism: Solanum melongena
Source: EggplantCyc enzyme list, placed on PMN pathways by enzyme name (computationally predicted pathway/genome database)

Reaction steps:
1. D-glucopyranose + ATP => D-glucopyranose 6-phosphate + ADP + H+ (EC 2.7.1.1, 2.7.1.2)
   enzyme: hexokinase, encoded by SME2.5_24304.1_G00001.1, SME2.5_04699.1_G00002.1, SME2.5_05103.1_G00003.1, SME2.5_00496.1_G00011.1, SME2.5_00505.1_G00014.1, SME2.5_00946.1_G00006.1, SME2.5_01754.1_G00002.1
   enzyme: glucokinase, encoded by SME2.5_00407.1_G00005.1
2. α-D-glucose 6-phosphate <=> β-D-fructofuranose 6-phosphate (EC 5.3.1.9)
   enzyme: glucose-6-phosphate isomerase, encoded by SME2.5_03238.1_G00005.1, SME2.5_00289.1_G00017.1
3. L-glutamine + β-D-fructofuranose 6-phosphate <=> L-glutamate + D-glucosamine 6-phosphate (EC 2.6.1.16)
   no enzyme is linked to this step in the database
4. D-glucosamine 6-phosphate + acetyl-CoA => N-acetyl-D-glucosamine 6-phosphate + H+ + coenzyme A (EC 2.3.1.4)
   enzyme: glucosamine-6-phosphate acetyltransferase, encoded by SME2.5_00299.1_G00014.1
5. N-acetyl-D-glucosamine 6-phosphate => N-acetyl-α-D-glucosamine 1-phosphate (EC 5.4.2.3)
   enzyme: phosphoacetylglucosamine mutase, encoded by SME2.5_00446.1_G00006.1
6. UTP + N-acetyl-α-D-glucosamine 1-phosphate + H+ => UDP-N-acetyl-α-D-glucosamine + diphosphate (EC 2.7.7.23)
   enzyme: N-acetylglucosamine-1-phosphate uridyltransferase, encoded by SME2.5_00030.1_G00007.1

Genes (13): SME2.5_24304.1_G00001.1, SME2.5_04699.1_G00002.1, SME2.5_00407.1_G00005.1, SME2.5_05103.1_G00003.1, SME2.5_00496.1_G00011.1, SME2.5_00505.1_G00014.1, SME2.5_00946.1_G00006.1, SME2.5_01754.1_G00002.1, SME2.5_03238.1_G00005.1, SME2.5_00289.1_G00017.1, SME2.5_00299.1_G00014.1, SME2.5_00446.1_G00006.1, SME2.5_00030.1_G00007.1

The pathway described above is: UDP-N-acetyl-D-glucosamine biosynthesis II

Identifier: UDPNACETYLGALSYN-PWY
Synonyms: UDP-N-acetylgalactosamine biosynthesis; hexosamine biosynthetic pathway
Pathway class: UDP-N-acetyl-D-glucosamine Biosynthesis
Evidence in the reference record: computational

Summary (from the reference record of this pathway):
General Information: UDP-N-acetyl-α-D-glucosamine (UDP-GlcNAc) plays an important role in protein and lipid glycosylation in eukaryotes. The glycans on cell surface glycoproteins are instrumental for cell-cell or cell-matrix interactions, although their exact function is poorly understood [PMID 8278542]. Asn (N)-linked glycans (N-glycans) are components of most membrane-associated and secreted proteins in eukaryotic cells. N-glycans are assembled by the initial step of the transfer of a synthesized dolichol-linked oligosaccharide precursor en bloc to a nascent polypeptide chain in the endoplasmic reticulum (see dolichyl-diphosphooligosaccharide biosynthesis) [PMID 17138701]. UDP-GlcNAc also involves the generation of glycosylphosphatidylinositol linkers for anchoring a variety of cell surface molecules to the plasma membrane. Glycosylphosphatidylinositol assembly initiates with the transfer of GlcNAc from UDP-GlcNAc to an L-1-phosphatidyl-inositol (see reaction an L-1-phosphatidyl-inositol + UDP-N-acetyl-α-D-glucosamine = a 6-(N-acetyl-α-D-glucosaminyl)-1-phosphatidyl-1D-myo-inositol + UDP + H+) [PMID 15772281], which is catalyzed by O-linked N-acetylglucosamine transferases (OGTs). OGT activity is required during gametogenesis and embryogenesis [PMID 12136030]. Generation of UDP-GlcNAc is possible by both de novo synthesis (this pathway) and salvage pathways, and the respective enzymes have been identified. In Arabidopsis, enzymes have been predicted to catalyze all the steps of this pathway, but their catalytic activities remain to be ascertained.
